Vitamin B2 metabolism in Lelliottia amnigena
Subsystem of Lelliottia_amnigena_S22_bc22_testmultiplegenomes (TheMEMOLab/SalmonMicrobialGenomeAtlas_SMGA), a genome-scale metabolic model of Lelliottia amnigena. It holds 13 reactions and 18 genes.

- D-ribulose 5-phosphate(2-) → 3,4-dihydroxy-2-butanone 4-phosphate + Formate + H+ in the cytosol. 3,4-Dihydroxy-2-butanone-4-phosphate synthase (EC 4.1.99.12), encoded by Lelliottia_amnigena_S22_bc22__testmultiplegenomes.RAST.CDS.3120.
- 4-(1-D-Ribitylamino)-5-aminouracil + 3,4-dihydroxy-2-butanone 4-phosphate → 6,7-Dimethyl-8-(1-D-ribityl)lumazine + 2 H2O + phosphate in the cytosol. riboflavin synthase (EC 2.5.1.78, 2.5.1.9), encoded by Lelliottia_amnigena_S22_bc22__testmultiplegenomes.RAST.CDS.1388.
- 2 6,7-Dimethyl-8-(1-D-ribityl)lumazine → 4-(1-D-Ribitylamino)-5-aminouracil + Riboflavin in the cytosol. riboflavin synthase (EC 2.5.1.9), encoded by Lelliottia_amnigena_S22_bc22__testmultiplegenomes.RAST.CDS.394.
- ATP + Riboflavin → ADP + FMN + H+ in the cytosol. Riboflavin Kinase (EC 2.7.1.26), encoded by Lelliottia_amnigena_S22_bc22__testmultiplegenomes.RAST.CDS.1674.
- ATP + FMN + H+ → FAD + Diphosphate in the cytosol. FMN Adenylyltransferase (EC 2.7.7.2), encoded by Lelliottia_amnigena_S22_bc22__testmultiplegenomes.RAST.CDS.1674.
- FMN + H+ + NADPH → Reduced FMN + NADP+ in the cytosol. FMN reductase (EC 1.5.1.-, 1.5.1.38, 1.5.1.39), encoded by Lelliottia_amnigena_S22_bc22__testmultiplegenomes.RAST.CDS.799.
- 4 Fe2+ + 4 H+ + O2 → 4 Fe3+ + 2 H2O in the cytosol. Ferroxidase (EC 1.16.3.1), encoded by Lelliottia_amnigena_S22_bc22__testmultiplegenomes.RAST.CDS.2818.
- GTP + 3 H2O → 2,5-Diamino-6-hydroxy-4-(5-phosphoribosylamino)-pyrimidine + Formate + 2 H+ + Diphosphate in the cytosol. GTP cyclohydrolase II, encoded by Lelliottia_amnigena_S22_bc22__testmultiplegenomes.RAST.CDS.4651.
- 2,5-Diamino-6-hydroxy-4-(5-phosphoribosylamino)-pyrimidine + H2O + H+ → 5-Amino-6-(5-phosphoribosylamino)uracil + Ammonium in the cytosol. diaminohydroxyphosphoribosylaminopyrimidine deaminase, encoded by Lelliottia_amnigena_S22_bc22__testmultiplegenomes.RAST.CDS.1389.
- 5-Amino-6-(5-phosphoribosylamino)uracil + H+ + NADPH → 5-Amino-6-(5-phosphoribitylamino)uracil + NADP+ in the cytosol. 5-amino-6-(5-phosphoribosylamino)uracil reductase (EC 1.1.1.193), encoded by Lelliottia_amnigena_S22_bc22__testmultiplegenomes.RAST.CDS.1389.
- 5-Amino-6-(5-phosphoribitylamino)uracil + H2O → 4-(1-D-Ribitylamino)-5-aminouracil + phosphate in the cytosol. pyrimidine phosphatase (EC 3.1.3.-, 3.1.3.104), encoded by Lelliottia_amnigena_S22_bc22__testmultiplegenomes.RAST.CDS.2563 or Lelliottia_amnigena_S22_bc22__testmultiplegenomes.RAST.CDS.917.
- ATP + GTP → AMP + Guanosine 3-diphosphate 5-triphosphate + H+ in the cytosol. GTP diphosphokinase (EC 2.7.6.5), encoded by Lelliottia_amnigena_S22_bc22__testmultiplegenomes.RAST.CDS.3404 or (Lelliottia_amnigena_S22_bc22__testmultiplegenomes.RAST.CDS.2241 or Lelliottia_amnigena_S22_bc22__testmultiplegenomes.RAST.CDS.2240).
- H2O + NMN → phosphate + N-Ribosylnicotinamide in the cytosol. 5-Nucleotidase (dTMP) (EC 3.1.3.35, 3.1.3.5, 3.1.3.89), encoded by Lelliottia_amnigena_S22_bc22__testmultiplegenomes.RAST.CDS.2048 or (Lelliottia_amnigena_S22_bc22__testmultiplegenomes.RAST.CDS.867 or Lelliottia_amnigena_S22_bc22__testmultiplegenomes.RAST.CDS.1303 or Lelliottia_amnigena_S22_bc22__testmultiplegenomes.RAST.CDS.1302) or Lelliottia_amnigena_S22_bc22__testmultiplegenomes.RAST.CDS.3426.